EMBL GEMs Bacillus chagannorensis DSM 18086: Transport, Inner Membrane
Organism: Bacillus chagannorensis DSM 18086
94 reactions and 34 genes.
The model file names no subsystems; reactions are grouped by the subsystem or pathway that their identifiers have in BiGG, VMH, KEGG or MetaCyc, so a group may be only a fragment of its pathway.

- 1,2-Diacyl-sn-glycerol (ditetradecanoyl, n-C14:0) [periplasm] -> 1,2-Diacyl-sn-glycerol (ditetradecanoyl, n-C14:0) [cytosol]. 1,2 diacylglycerol transport via flipping (periplasm to cytoplasm, n-C14:0), no gene assigned.
- 1,2-Diacyl-sn-glycerol (dihexadecanoyl, n-C16:0) [periplasm] -> 1,2-Diacyl-sn-glycerol (dihexadecanoyl, n-C16:0) [cytosol]. 1,2 diacylglycerol transport via flipping (periplasm to cytoplasm, n-C16:0), no gene assigned.
- 1,2-Diacyl-sn-glycerol (dihexadec-9-enoyl, n-C16:1) [periplasm] -> 1,2-Diacyl-sn-glycerol (dihexadec-9-enoyl, n-C16:1) [cytosol]. 1,2 diacylglycerol transport via flipping (periplasm to cytoplasm, n-C16:1), no gene assigned.
- 1,2-Diacyl-sn-glycerol (dioctadecanoyl, n-C18:0) [periplasm] -> 1,2-Diacyl-sn-glycerol (dioctadecanoyl, n-C18:0) [cytosol]. 1,2 diacylglycerol transport via flipping (periplasm to cytoplasm, n-C18:0), no gene assigned.
- 1,2-Diacyl-sn-glycerol (dioctadec-11-enoyl, n-C18:1) [periplasm] -> 1,2-Diacyl-sn-glycerol (dioctadec-11-enoyl, n-C18:1) [cytosol]. 1,2 diacylglycerol transport via flipping (periplasm to cytoplasm, n-C18:1), no gene assigned.
- 2-dodecanoyl-sn-glycerol 3-phosphate [periplasm] -> 2-dodecanoyl-sn-glycerol 3-phosphate [cytosol]. 2-Acyl-sn-glycero-3-phosphatidate (n-C12:0) transporter via facilitated diffusion (periplasm), no gene assigned.
- 2-Acyl-sn-glycero-3-phosphoethanolamine (n-C12:0) [periplasm] -> 2-Acyl-sn-glycero-3-phosphoethanolamine (n-C12:0) [cytosol]. 2-Acyl-sn-glycero-3-phosphoethanolamine (n-C12:0) transporter via facilitated diffusion (periplasm), no gene assigned.
- 2-Acyl-sn-glycero-3-phosphoethanolamine (n-C14:0) [periplasm] -> 2-Acyl-sn-glycero-3-phosphoethanolamine (n-C14:0) [cytosol]. 2-Acyl-sn-glycero-3-phosphoethanolamine (n-C14:0) transporter via facilitated diffusion (periplasm), no gene assigned.
- 2-Acyl-sn-glycero-3-phosphoethanolamine (n-C14:1) [periplasm] -> 2-Acyl-sn-glycero-3-phosphoethanolamine (n-C14:1) [cytosol]. 2-Acyl-sn-glycero-3-phosphoethanolamine (n-C14:1) transporter via facilitated diffusion (periplasm), no gene assigned.
- 2-Acyl-sn-glycero-3-phosphoethanolamine (n-C16:0) [periplasm] -> 2-Acyl-sn-glycero-3-phosphoethanolamine (n-C16:0) [cytosol]. 2-Acyl-sn-glycero-3-phosphoethanolamine (n-C16:0) transporter via facilitated diffusion (periplasm), no gene assigned.
- 2-Acyl-sn-glycero-3-phosphoethanolamine (n-C18:0) [periplasm] -> 2-Acyl-sn-glycero-3-phosphoethanolamine (n-C18:0) [cytosol]. 2-Acyl-sn-glycero-3-phosphoethanolamine (n-C18:0) transporter via facilitated diffusion (periplasm), no gene assigned.
- 2-Acyl-sn-glycero-3-phosphoethanolamine (n-C18:1) [periplasm] -> 2-Acyl-sn-glycero-3-phosphoethanolamine (n-C18:1) [cytosol]. 2-Acyl-sn-glycero-3-phosphoethanolamine (n-C18:1) transporter via facilitated diffusion (periplasm), no gene assigned.
- 2-Acyl-sn-glycero-3-phosphoglycerol (n-C16:0) [periplasm] -> 2-Acyl-sn-glycero-3-phosphoglycerol (n-C16:0) [cytosol]. 2-Acyl-sn-glycero-3-phosphoglycerol (n-C16:0) transporter via facilitated diffusion (periplasm), no gene assigned.
- 2-Acyl-sn-glycero-3-phosphoglycerol (n-C16:1) [periplasm] -> 2-Acyl-sn-glycero-3-phosphoglycerol (n-C16:1) [cytosol]. 2-Acyl-sn-glycero-3-phosphoglycerol (n-C16:1) transporter via facilitated diffusion (periplasm), no gene assigned.
- H+ [periplasm] + 2-Dehydro-D-gluconate [periplasm] -> H+ [cytosol] + 2-Dehydro-D-gluconate [cytosol]. 2DHGLCNkt tpp, no gene assigned.
- H+ [periplasm] + 3-Methylbutanoic acid [periplasm] -> H+ [cytosol] + 3-Methylbutanoic acid [cytosol]. H+/Isovalerate symport (periplasm), encoded by WP_026698012.1.
- Sodium [periplasm] + 3-Methylbutanoic acid [periplasm] -> Sodium [cytosol] + 3-Methylbutanoic acid [cytosol]. Na+/Isovalerate symport (periplasm), encoded by WP_026698012.1.
- H+ [periplasm] + 4-Hydroxybenzaldehyde [periplasm] -> H+ [cytosol] + 4-Hydroxybenzaldehyde [cytosol]. 4-hydroxybenzoaldehyde transport in via proton symport  (periplasm), no gene assigned.
- H+ [periplasm] + 4-Hydroxyphenylacetate [periplasm] -> H+ [cytosol] + 4-Hydroxyphenylacetate [cytosol]. 4 hydroxyphenylacetate transport in via proton symport periplasm, encoded by WP_035210786.1.
- Acetate [periplasm] + H+ [periplasm] <-> Acetate [cytosol] + H+ [cytosol]. Acetate reversible transport via proton symport (periplasm), encoded by WP_026698012.1.
- Acetate [periplasm] + Sodium [periplasm] <-> Acetate [cytosol] + Sodium [cytosol]. Na+/Acetate symport (periplasm), encoded by WP_026698012.1.
- Adenosine [periplasm] + H+ [periplasm] <-> Adenosine [cytosol] + H+ [cytosol]. Adenosine transport in via proton symport (periplasm), encoded by WP_026697477.1.
- L-Aspartate [periplasm] + 3 H+ [periplasm] -> L-Aspartate [cytosol] + 3 H+ [cytosol]. L-asparate transport via proton symport (3 H) (periplasm), encoded by WP_026699043.1.
- ATP [cytosol] + H2O [cytosol] + Butanesulfonate [periplasm] -> ADP [cytosol] + Butanesulfonate [cytosol] + H+ [cytosol] + Phosphate [cytosol]. Butanesulfonate transport via ABC system (periplasm), encoded by WP_026697941.1 and WP_026697943.1 and WP_084406217.1.
- Butyrate (n-C4:0) [periplasm] + H+ [periplasm] <-> Butyrate (n-C4:0) [cytosol] + H+ [cytosol]. Butyrate transport via proton symport, reversible (periplasm), encoded by WP_026698012.1.
- Butyrate (n-C4:0) [periplasm] + Sodium [periplasm] -> Butyrate (n-C4:0) [cytosol] + Sodium [cytosol]. Butyrate transport via sodium symport (periplasm), encoded by WP_026698012.1.
- H+ [periplasm] + Benzaldehyde [periplasm] -> H+ [cytosol] + Benzaldehyde [cytosol]. Benzaldehyde transport in via proton symport (periplasm), no gene assigned.
- ATP [cytosol] + H2O [cytosol] + Calcium [periplasm] -> ADP [cytosol] + Calcium [cytosol] + H+ [cytosol] + Phosphate [cytosol]. Calcium transport via ABC system (periplasm) (EC 3.6.3.8), encoded by WP_026697763.1.
- Catechol [periplasm] <-> Catechol [cytosol]. Catechol transport via diffusion   periplasm, no gene assigned.
- Phosphoenolpyruvate [cytosol] + Cellobiose [extracellular space] -> Pyruvate [cytosol] + 6pgg c [cytosol]. Cellobiose transport via PEPPyr PTS, no gene assigned.
- H+ [periplasm] + Pyruvate [periplasm] <-> H+ [cytosol] + Pyruvate [cytosol]. Pyruvate reversible transport via proton symport (periplasm), encoded by WP_026698012.1.
- ATP [cytosol] + H2O [cytosol] + Cys-Gly [periplasm] -> ADP [cytosol] + Cys-Gly [cytosol] + H+ [cytosol] + Phosphate [cytosol]. L-Cysteinylglycine (Cys-Gly) transport via ABC system (periplasm), no gene assigned.
- ATP [cytosol] + H2O [cytosol] + Choline [periplasm] -> ADP [cytosol] + Choline [cytosol] + H+ [cytosol] + Phosphate [cytosol]. Choline transport via ABC system (periplasm), encoded by (WP_026697015.1 and WP_026697016.1 and WP_026697018.1) or (WP_026697016.1 and WP_026697017.1 and WP_026697018.1).
- CO2 [periplasm] <-> CO2 [cytosol]. CO2 transporter via diffusion (periplasm), spontaneous (no gene).
- ATP [cytosol] + H2O [cytosol] + L-Carnitine [periplasm] -> ADP [cytosol] + L-Carnitine [cytosol] + H+ [cytosol] + Phosphate [cytosol]. L-carnitine transport via ABC system (periplasm), encoded by (WP_026697015.1 and WP_026697016.1 and WP_026697018.1) or (WP_026697016.1 and WP_026697017.1 and WP_026697018.1).
- L-Carnitine [periplasm] + H+ [periplasm] <-> L-Carnitine [cytosol] + H+ [cytosol]. L-carnitine outward transport (H+ antiport), no gene assigned.
- Cytidine [periplasm] + H+ [periplasm] <-> Cytidine [cytosol] + H+ [cytosol]. Cytidine transport in via proton symport (periplasm), encoded by WP_026697477.1.
- Ethanol [periplasm] <-> Ethanol [cytosol]. Ethanol reversible transport via diffusion (periplasm), spontaneous (no gene).
- GTP [cytosol] + H2O [cytosol] + Fe3+ [periplasm] -> Fe3+ [cytosol] + GDP [cytosol] + H+ [cytosol] + Phosphate [cytosol]. Iron (III) transport via ABC system (GTP) (periplasm), no gene assigned.
- Fumarate [periplasm] + 3 H+ [periplasm] -> Fumarate [cytosol] + 3 H+ [cytosol]. Fumarate transport via proton symport (3 H) (periplasm), encoded by WP_026699043.1.
- Succinate [cytosol] + Fumarate [periplasm] <-> Fumarate [cytosol] + Succinate [periplasm]. Succinate:fumarate antiporter (periplasm), encoded by WP_026699043.1.
- 3 H+ [periplasm] + Succinate [periplasm] -> 3 H+ [cytosol] + Succinate [cytosol]. Succintate transport via proton symport (3 H) (periplasm), encoded by WP_026699043.1.
- Succinate [cytosol] + H+ [periplasm] -> H+ [cytosol] + Succinate [periplasm]. Succinate transport out via proton antiport (periplasm), no gene assigned.
- ATP [cytosol] + H2O [cytosol] + Glycerophosphoglycerol [periplasm] -> ADP [cytosol] + Glycerophosphoglycerol [cytosol] + H+ [cytosol] + Phosphate [cytosol]. Sn-glycerol-3-phosphoglycerol transport via ABC system (periplasm), no gene assigned.
- D-Glucuronate [periplasm] + H+ [periplasm] <-> D-Glucuronate [cytosol] + H+ [cytosol]. D-glucuronate transport via proton symport, reversible (periplasm), no gene assigned.
- L-Glutamate [periplasm] + H+ [periplasm] <-> L-Glutamate [cytosol] + H+ [cytosol]. L-glutamate transport via proton symport, reversible (periplasm), no gene assigned.
- Glycolate [periplasm] + H+ [periplasm] <-> Glycolate [cytosol] + H+ [cytosol]. Glycolate transport via proton symport, reversible (periplasm), encoded by WP_026696917.1 or WP_026697804.1.
- Glycerol [cytosol] <-> Glycerol [periplasm]. Glycerol transport via channel (periplasm), spontaneous (no gene).
- ATP [cytosol] + Reduced glutathione [cytosol] + H2O [cytosol] -> ADP [cytosol] + H+ [cytosol] + Phosphate [cytosol] + Reduced glutathione [periplasm]. Glutathione export via ABC system (cytoplasm to periplasm), encoded by WP_026697841.1 and WP_026697842.1.
- H2O [periplasm] <-> H2O [cytosol]. H2O transport via diffusion (periplasm), spontaneous (no gene).
- H2 [periplasm] <-> H2 [cytosol]. Hydrogen transport diffusion (periplasm), spontaneous (no gene).
- H+ [periplasm] + Hexanoate (n-C6:0) [periplasm] <-> H+ [cytosol] + Hexanoate (n-C6:0) [cytosol]. Hexanoate transport via proton symport, reversible (periplasm), no gene assigned.
- 3-(3-hydroxy-phenyl)propionate [periplasm] + H+ [periplasm] <-> 3-(3-hydroxy-phenyl)propionate [cytosol] + H+ [cytosol]. 3-(3-hydroxyphenyl)propionate transport via proton symport, reversible (periplasm), encoded by WP_051288241.1.
- H+ [periplasm] + Hypoxanthine [periplasm] -> H+ [cytosol] + Hypoxanthine [cytosol]. Hypoxanthine transport in via proton symport (periplasm), no gene assigned.
- H+ [periplasm] + Inosine [periplasm] <-> H+ [cytosol] + Inosine [cytosol]. Inosine transport in via proton symport (periplasm), encoded by WP_026697477.1.
- ATP [cytosol] + H2O [cytosol] + L-Cysteate [periplasm] -> ADP [cytosol] + H+ [cytosol] + Phosphate [cytosol] + L-Cysteate [cytosol]. L-cysteate transport via ABC system (periplasm), encoded by WP_026697941.1 and WP_026697943.1 and WP_084406217.1.
- 3 H+ [periplasm] + L-Malate [periplasm] -> 3 H+ [cytosol] + L-Malate [cytosol]. Malate transport via proton symport (3 H) (periplasm), encoded by WP_026699043.1.
- Methanol [periplasm] <-> Methanol [cytosol]. Methanol reversible transport via diffusion (periplasm), spontaneous (no gene).
- ATP [cytosol] + H2O [cytosol] + Methanesulfonate [periplasm] -> ADP [cytosol] + H+ [cytosol] + Methanesulfonate [cytosol] + Phosphate [cytosol]. Methanesulfonate transport via ABC system (periplasm), encoded by WP_026697941.1 and WP_026697943.1 and WP_084406217.1.
- Formate [cytosol] + Oxalate [periplasm] <-> Oxalate [cytosol] + Formate [periplasm]. Oxalate:Formate antiporter (periplasm), encoded by WP_026699082.1.
- ATP [cytosol] + H2O [cytosol] + 1,2-didodecanoyl-sn-glycerol 3-phosphate [cytosol] -> ADP [cytosol] + H+ [cytosol] + Phosphate [cytosol] + 1,2-didodecanoyl-sn-glycerol 3-phosphate [periplasm]. Phosphatidate transport via ABC system (n-C12:0, periplasm), encoded by WP_026698361.1 or WP_051287663.1.
- ATP [cytosol] + H2O [cytosol] + 1,2-ditetradecanoyl-sn-glycerol 3-phosphate [cytosol] -> ADP [cytosol] + H+ [cytosol] + Phosphate [cytosol] + 1,2-ditetradecanoyl-sn-glycerol 3-phosphate [periplasm]. Phosphatidate transport via ABC system (n-C14:0, periplasm), encoded by WP_026698361.1 or WP_051287663.1.
- ATP [cytosol] + H2O [cytosol] + 1,2-dihexadecanoyl-sn-glycerol 3-phosphate [cytosol] -> ADP [cytosol] + H+ [cytosol] + Phosphate [cytosol] + 1,2-dihexadecanoyl-sn-glycerol 3-phosphate [periplasm]. Phosphatidate transport via ABC system (n-C16:0, periplasm), encoded by WP_026698361.1 or WP_051287663.1.
- ATP [cytosol] + H2O [cytosol] + 1,2-dihexadec-9-enoyl-sn-glycerol 3-phosphate [cytosol] -> ADP [cytosol] + H+ [cytosol] + Phosphate [cytosol] + 1,2-dihexadec-9-enoyl-sn-glycerol 3-phosphate [periplasm]. Phosphatidate transport via ABC system (n-C16:1, periplasm), encoded by WP_026698361.1 or WP_051287663.1.
- ATP [cytosol] + H2O [cytosol] + 1,2-dioctadecanoyl-sn-glycerol 3-phosphate [cytosol] -> ADP [cytosol] + H+ [cytosol] + Phosphate [cytosol] + 1,2-dioctadecanoyl-sn-glycerol 3-phosphate [periplasm]. Phosphatidate transport via ABC system (n-C18:0, periplasm), encoded by WP_026698361.1 or WP_051287663.1.
- ATP [cytosol] + H2O [cytosol] + 1,2-dioctadec-11-enoyl-sn-glycerol 3-phosphate [cytosol] -> ADP [cytosol] + H+ [cytosol] + Phosphate [cytosol] + 1,2-dioctadec-11-enoyl-sn-glycerol 3-phosphate [periplasm]. Phosphatidate transport via ABC system (n-C18:1, periplasm), encoded by WP_026698361.1 or WP_051287663.1.
- ATP [cytosol] + H2O [cytosol] + Phosphatidylethanolamine (didodecanoyl, n-C12:0) [cytosol] -> ADP [cytosol] + H+ [cytosol] + Phosphate [cytosol] + Phosphatidylethanolamine (didodecanoyl, n-C12:0) [periplasm]. Phosphatidylethanolamine transport via ABC system (n-C12:0, periplasm), encoded by WP_026696201.1 or WP_026698361.1 or WP_051287663.1.
- ATP [cytosol] + H2O [cytosol] + Phosphatidylethanolamine (ditetradecanoyl, n-C14:0) [cytosol] -> ADP [cytosol] + H+ [cytosol] + Phosphate [cytosol] + Phosphatidylethanolamine (ditetradecanoyl, n-C14:0) [periplasm]. Phosphatidylethanolamine transport via ABC system (n-C14:0, periplasm), encoded by WP_026698361.1 or WP_051287663.1.
- ATP [cytosol] + H2O [cytosol] + Phosphatidylethanolamine (ditetradec-7-enoyl, n-C14:1) [cytosol] -> ADP [cytosol] + H+ [cytosol] + Phosphate [cytosol] + Phosphatidylethanolamine (ditetradec-7-enoyl, n-C14:1) [periplasm]. Phosphatidylethanolamine transport via ABC system (n-C14:1, periplasm), encoded by WP_026698361.1 or WP_051287663.1.
- ATP [cytosol] + H2O [cytosol] + Phosphatidylethanolamine (dihexadecanoyl, n-C16:0) [cytosol] -> ADP [cytosol] + H+ [cytosol] + Phosphate [cytosol] + Phosphatidylethanolamine (dihexadecanoyl, n-C16:0) [periplasm]. Phosphatidylethanolamine transport via ABC system (n-C16:0, periplasm), encoded by WP_026696201.1 or WP_026698361.1 or WP_051287663.1.
- ATP [cytosol] + H2O [cytosol] + Phosphatidylethanolamine (dioctadecanoyl, n-C18:0) [cytosol] -> ADP [cytosol] + H+ [cytosol] + Phosphate [cytosol] + Phosphatidylethanolamine (dioctadecanoyl, n-C18:0) [periplasm]. Phosphatidylethanolamine transport via ABC system (n-C18:0, periplasm), encoded by WP_026696201.1 or WP_026698361.1 or WP_051287663.1.
- ATP [cytosol] + H2O [cytosol] + Phosphatidylethanolamine (dioctadec-11-enoyl, n-C18:1) [cytosol] -> ADP [cytosol] + H+ [cytosol] + Phosphate [cytosol] + Phosphatidylethanolamine (dioctadec-11-enoyl, n-C18:1) [periplasm]. Phosphatidylethanolamine transport via ABC system (n-C18:1, periplasm), encoded by WP_026696201.1 or WP_026698361.1 or WP_051287663.1.
- ATP [cytosol] + H2O [cytosol] + Phosphatidylglycerol (dihexadecanoyl, n-C16:0) [cytosol] -> ADP [cytosol] + H+ [cytosol] + Phosphate [cytosol] + Phosphatidylglycerol (dihexadecanoyl, n-C16:0) [periplasm]. Phosphatidylglycerol transport via ABC system (n-C16:0, periplasm), encoded by WP_026698361.1 or WP_051287663.1.
- ATP [cytosol] + H2O [cytosol] + Phosphatidylglycerol (dihexadec-9-enoyl, n-C16:1) [cytosol] -> ADP [cytosol] + H+ [cytosol] + Phosphate [cytosol] + Phosphatidylglycerol (dihexadec-9-enoyl, n-C16:1) [periplasm]. Phosphatidylglycerol transport via ABC system (n-C16:1, periplasm), encoded by WP_026698361.1 or WP_051287663.1.
- ATP [cytosol] + H2O [cytosol] + Phosphatidylglycerophosphate (dihexadec-9-enoyl, n-C16:1) [cytosol] -> ADP [cytosol] + H+ [cytosol] + Phosphate [cytosol] + Phosphatidylglycerophosphate (dihexadec-9-enoyl, n-C16:1) [periplasm]. Phosphatidylglycerophosphate transport via ABC system (n-C16:1, periplasm), encoded by WP_026696201.1 or WP_026698361.1 or WP_051287663.1.
- ATP [cytosol] + H2O [cytosol] + Protoheme [cytosol] -> ADP [cytosol] + H+ [cytosol] + Phosphate [cytosol] + Protoheme [periplasm]. Protoheme transport via ABC system (periplasm) (EC 3.6.3.41), encoded by WP_026698206.1 and WP_026698207.1 and WP_084406246.1.
- H+ [periplasm] + Propionate (n-C3:0) [periplasm] -> H+ [cytosol] + Propionate (n-C3:0) [cytosol]. H+/Propionate symporter (periplasm), encoded by WP_026698012.1.
- Sodium [periplasm] + Propionate (n-C3:0) [periplasm] -> Sodium [cytosol] + Propionate (n-C3:0) [cytosol]. Na+/Propionate symporter (periplasm), encoded by WP_026698012.1 or WP_026698952.1.
- ATP [cytosol] + H2O [cytosol] + L-Proline [periplasm] -> ADP [cytosol] + H+ [cytosol] + Phosphate [cytosol] + L-Proline [cytosol]. L-proline transport via ABC system (periplasm), encoded by (WP_026697015.1 and WP_026697016.1 and WP_026697018.1) or (WP_026697016.1 and WP_026697017.1 and WP_026697018.1).
- Sodium [periplasm] + L-Proline [periplasm] -> Sodium [cytosol] + L-Proline [cytosol]. Na+/Proline-L symporter (periplasm), encoded by WP_026698952.1.
- ATP [cytosol] + H2O [cytosol] + Putrescine [periplasm] -> ADP [cytosol] + H+ [cytosol] + Phosphate [cytosol] + Putrescine [cytosol]. Putrescine transport via ABC system (periplasm) (EC 3.6.3.31), encoded by WP_026697893.1.
- H+ [periplasm] + Putrescine [periplasm] -> H+ [cytosol] + Putrescine [cytosol]. Putrescine transport in via proton symport, encoded by WP_084406141.1.
- Sodium [periplasm] + Pyruvate [periplasm] -> Sodium [cytosol] + Pyruvate [cytosol]. Pyruvate transport via sodium symport, encoded by WP_026698012.1.
- ATP [cytosol] + H2O [cytosol] + D-Ribose [periplasm] -> ADP [cytosol] + H+ [cytosol] + Phosphate [cytosol] + D-Ribose [cytosol]. D-ribose transport via ABC system (periplasm) (EC 3.6.3.17), encoded by WP_026698590.1 and WP_035212165.1 and WP_084406281.1 and WP_084406315.1.
- Phosphoenolpyruvate [cytosol] + Sucrose [periplasm] -> Pyruvate [cytosol] + Sucrose 6-phosphate [cytosol]. Sucrose transport via PEP:Pyr  (periplasm), encoded by WP_026697914.1.
- ATP [cytosol] + H2O [cytosol] + Taurine [periplasm] -> ADP [cytosol] + H+ [cytosol] + Phosphate [cytosol] + Taurine [cytosol]. Taurine transport via ABC system (periplasm) (EC 3.6.3.36), encoded by WP_026697941.1 and WP_026697943.1 and WP_084406217.1.
- H+ [periplasm] + Thymidine [periplasm] <-> H+ [cytosol] + Thymidine [cytosol]. Thymidine transport in via proton symport (periplasm), encoded by WP_026697477.1.
- H+ [periplasm] + Uridine [periplasm] <-> H+ [cytosol] + Uridine [cytosol]. Uridine transport in via proton symport (periplasm), encoded by WP_026697477.1.
- H+ [periplasm] + Xanthosine [periplasm] <-> H+ [cytosol] + Xanthosine [cytosol]. Xanthosine transport via proton symport (periplasm), encoded by WP_026697477.1.
- ATP [cytosol] + L-Cysteine [cytosol] + H2O [cytosol] -> ADP [cytosol] + H+ [cytosol] + Phosphate [cytosol] + L-Cysteine [periplasm]. L-cysteine export via ABC system (cytoplasm to periplasm) (EC 3.6.3.21), encoded by WP_026697841.1 and WP_026697842.1.
- ATP [cytosol] + H2O [cytosol] + L-Cysteine [periplasm] -> ADP [cytosol] + L-Cysteine [cytosol] + H+ [cytosol] + Phosphate [cytosol]. L-cysteine uptake via ABC system (periplasm) (EC 3.6.3.21), no gene assigned.
- L-Cysteine [cytosol] -> L-Cysteine [periplasm]. L-cysteine export via facilitated transport, encoded by WP_026696409.1.
- ATP [cytosol] + H2O [cytosol] + D Arabinose [periplasm] -> ADP [cytosol] + H+ [cytosol] + Phosphate [cytosol] + D Arabinose [cytosol]. D-arabinose transport via ABC system (periplasm), no gene assigned.
- H+ [periplasm] + D Arabinose [cytosol] -> H+ [cytosol] + D Arabinose [periplasm]. D-arabinose transport via proton antiport (periplasm), encoded by WP_026697447.1.